MapMan bin: Photosynthesis > photophosphorylation > photosystem II > photosynthetic acclimation
Species: Gossypium hirsutum
Database: MapMan bin assignment (PLAZA 5.0)
Identifier: 1.1.1.5
Parent bin: Photosynthesis > photophosphorylation > photosystem II
Child terms with annotated genes: Photosynthesis > photophosphorylation > photosystem II > photosynthetic acclimation > regulatory phosphorylation (8); Photosynthesis > photophosphorylation > photosystem II > photosynthetic acclimation > regulatory acetylation (2); Photosynthesis > photophosphorylation > photosystem II > photosynthetic acclimation > non-photochemical quenching (NPQ) (26); Photosynthesis > photophosphorylation > photosystem II > photosynthetic acclimation > thylakoid grana stacking (17); Photosynthesis > photophosphorylation > photosystem II > photosynthetic acclimation > acclimation factor activities (12)

Photosynthesis > photophosphorylation > photosystem II > photosynthetic acclimation > regulatory phosphorylation (8):
- Gohir.A12G170300
- Gohir.A12G248700
- Gohir.A02G002600
- Gohir.D12G170600
- Gohir.D05G109000
- Gohir.A05G108900
- Gohir.D02G002900
- Gohir.D12G249500

Photosynthesis > photophosphorylation > photosystem II > photosynthetic acclimation > regulatory acetylation (2):
Gohir.A02G089500 Gohir.D02G106600

Photosynthesis > photophosphorylation > photosystem II > photosynthetic acclimation > non-photochemical quenching (NPQ) (26):
- Gohir.A11G255600
- Gohir.D11G199300
- Gohir.A01G189100
- Gohir.D11G313500
- Gohir.A01G077200
- Gohir.D05G000500
- Gohir.D11G265400
- Gohir.A02G032000
- Gohir.D11G250400
- Gohir.A11G298700
- Gohir.A05G235100
- Gohir.A09G111300
- Gohir.D01G180400
- Gohir.A11G192600
- Gohir.D01G064700
- Gohir.A05G000300
- Gohir.D01G101878
- Gohir.A11G241000
- Gohir.D05G237400
- Gohir.A05G000250
- Gohir.A09G041060
- Gohir.D09G107900
- Gohir.D13G115500
- Gohir.A13G112600
- Gohir.D02G130401
- Gohir.D02G038700

Photosynthesis > photophosphorylation > photosystem II > photosynthetic acclimation > thylakoid grana stacking (17):
- Gohir.A02G131000
- Gohir.A07G068000
- Gohir.A07G140000
- Gohir.A08G126300
- Gohir.A10G081400
- Gohir.A10G087800
- Gohir.A11G093700
- Gohir.A11G101600
- Gohir.A13G008300
- Gohir.D07G072600
- Gohir.D07G145100
- Gohir.D08G147800
- Gohir.D10G070000
- Gohir.D10G100300
- Gohir.D11G098700
- Gohir.D11G106100
- Gohir.D13G009000

Photosynthesis > photophosphorylation > photosystem II > photosynthetic acclimation > acclimation factor activities (12):
- Gohir.A07G036500
- Gohir.A03G186700
- Gohir.A11G162500
- Gohir.D11G168732
- Gohir.D10G218000
- Gohir.D02G207500
- Gohir.A10G209700
- Gohir.A05G006600
- Gohir.D05G007500
- Gohir.D07G040500
- Gohir.D03G045800
- Gohir.A02G134801
